One subsystem of Path2Models BMID000000140908, a genome-scale metabolic model of Vibrio sp. EJY3: 2 reactions and 4 genes.
The model assigns no subsystems; reactions are grouped by the KEGG pathway of their KEGG reaction, so a group may be only a fragment of its pathway. Arrows are two-way because the pipeline did not curate directions.

1. R05440, EC 1.14.12.-
   H(+) + NADH(2-) + ethylbenzene + dioxygen ⇌ cis-1,2-dihydro-3-ethylcatechol + NAD(+)  (intracellular)
   Genes: VEJY3_06590 or VEJY3_06600

2. R05506, EC 2.3.1.-, 2.3.1.16
   CoA + 3-oxo-3-phenylpropionyl-CoA ⇌ acetyl-CoA(4-) + benzoyl-CoA  (intracellular)
   Genes: MetaCyc_GJV8_28_MONOMER or MetaCyc_GJV8_2316_MONOMER

Genes: VEJY3_06590, VEJY3_06600, MetaCyc_GJV8_28_MONOMER, MetaCyc_GJV8_2316_MONOMER

Subsystem: Ethylbenzene degradation